# RNA biosynthesis > RNA polymerase III-dependent transcription > TATA-box-binding protein (TBP)

Organism: Setaria viridis
Source: MapMan bin assignment (PLAZA 5.0)

Genes assigned to this bin (5):
- LOC117839728 (TATA-box-binding protein 2)
- LOC117839824 (TATA-box-binding protein)
- LOC117850451 (TATA-box-binding protein 2)
- LOC117839972 (TATA-binding protein 2)
- Sevir.9G245132

Identifier: 15.4.1
Parent bin: RNA biosynthesis > RNA polymerase III-dependent transcription
